D-alanine biosynthesis in Rhodovulum marinum

Class: Amino-acid biosynthesis. Proteins placed by automatic annotation (unreviewed entries).

Sub-pathway: D-alanine from L-alanine
Step 1 of 1: alanine racemase (EC 5.1.1.1). Genes: EV662_102276 (A0A4R2Q2Y7)
  L-alanine = D-alanine [RHEA:20249]
